Glycine biosynthesis in Neotabrizicola shimadae

Class: Amino-acid biosynthesis. Proteins placed by automatic annotation (unreviewed entries).

Sub-pathway: glycine from L-serine
Step 1 of 1: glycine hydroxymethyltransferase (EC 2.1.2.1). Genes: glyA (JO391_14005, A0A8G0ZRV5)
  (6R)-5,10-methylene-5,6,7,8-tetrahydrofolate + glycine + H2O = (6S)-5,6,7,8-tetrahydrofolate + L-serine [RHEA:15481]
